# Glycine, serine and threonine metabolism - Solea solea (common sole)
KEGG pathway ssoe00260
Organism: Solea solea (common sole) (Eukaryotes > Animals > Fishes > other Teleostei)
Projected from a reference pathway through KEGG orthologs, so not all of it need apply to this organism.
Class: Metabolism > Amino acid metabolism

[Serine biosynthesis, glycerate-3P => serine (module M00020, complete in this genome)]
1. 3-Phospho-D-glycerate <=> 3-Phosphonooxypyruvate. 3-Phospho-D-glycerate + NAD+ <=> 3-Phosphonooxypyruvate + NADH + H+ (R01513, EC 1.1.1.95). Catalysed by D-3-phosphoglycerate dehydrogenase / 2-oxoglutarate reductase: phgdh (131455481).
2. 3-Phosphonooxypyruvate <=> O-Phospho-L-serine. O-Phospho-L-serine + 2-Oxoglutarate <=> 3-Phosphonooxypyruvate + L-Glutamate (R04173, EC 2.6.1.52). Catalysed by phosphoserine aminotransferase: psat1 (131463443).
3. O-Phospho-L-serine => L-Serine. O-Phospho-L-serine + H2O <=> L-Serine + Orthophosphate (R00582, EC 3.1.3.3). Catalysed by phosphoserine phosphatase: psph (131462066).

[Betaine biosynthesis, choline => betaine (module M00555, complete in this genome)]
1. Choline => Betaine aldehyde. Choline + Acceptor <=> Betaine aldehyde + Reduced acceptor (R01025, EC 1.1.99.1). Catalysed by choline dehydrogenase: chdh (131468619).
2. Betaine aldehyde => Betaine. Betaine aldehyde + NAD+ + H2O <=> Betaine + NADH + 2 H+ (R02565, EC 1.2.1.8). Catalysed by aldehyde dehydrogenase family 7 member A1: aldh7a1 (131465583). Alternatively: Betaine aldehyde + NADP+ + H2O <=> Betaine + NADPH + 2 H+ (R02566, EC 1.2.1.8). Catalysed by aldehyde dehydrogenase family 7 member A1: aldh7a1.

[Glycine cleavage system (module M00621, complete in this genome)]
1. Glycine + Lipoylprotein <=> [Protein]-S8-aminomethyldihydrolipoyllysine + CO2 (R03425, EC 1.4.4.2). Catalysed by glycine cleavage system P protein (glycine dehydrogenase): gldc (131464096).
2. [Protein]-S8-aminomethyldihydrolipoyllysine + Tetrahydrofolate <=> Dihydrolipoylprotein + 5,10-Methylenetetrahydrofolate + Ammonia (R04125, EC 2.1.2.10). Catalysed by glycine cleavage system T protein (aminomethyltransferase): amt (131469021).
3. Dihydrolipoylprotein => Lipoylprotein. Dihydrolipoylprotein + NAD+ <=> Lipoylprotein + NADH + H+ (R03815, EC 1.8.1.4). Catalysed by dihydrolipoyl dehydrogenase: dldh (131470044).
4. From the substrate of step 2: Glycine + Tetrahydrofolate => Ammonia + 5,10-Methylenetetrahydrofolate. Glycine + Tetrahydrofolate + NAD+ <=> 5,10-Methylenetetrahydrofolate + Ammonia + CO2 + NADH + H+ (R01221, EC 1.4.1.27). Catalysed by glycine cleavage system P protein (glycine dehydrogenase): gldc; dihydrolipoyl dehydrogenase: dldh; glycine cleavage system T protein (aminomethyltransferase): amt; glycine cleavage system H protein: gcshb (131459129), 131470001.

[Betaine metabolism, animals, betaine => glycine (module M00974, complete in this genome)]
1. Betaine => N,N-Dimethylglycine. Betaine + L-Homocysteine <=> N,N-Dimethylglycine + L-Methionine (R02821, EC 2.1.1.5). Catalysed by betaine-homocysteine S-methyltransferase: bhmt (131446761), 131463421, 131463502.
2. N,N-Dimethylglycine => Sarcosine. N,N-Dimethylglycine + Tetrahydrofolate + Electron-transferring flavoprotein <=> Sarcosine + 5,10-Methylenetetrahydrofolate + Reduced electron-transferring flavoprotein (R01565, EC 1.5.8.4). Catalysed by dimethylglycine dehydrogenase: dmgdh (131446716).
3. Sarcosine => Glycine. Sarcosine + Tetrahydrofolate + Electron-transferring flavoprotein <=> Glycine + 5,10-Methylenetetrahydrofolate + Reduced electron-transferring flavoprotein (R00611, EC 1.5.8.3). Catalysed by sarcosine dehydrogenase: sardh (131446205).

[Cysteine biosynthesis, homocysteine + serine => cysteine (module M00338, complete in this genome)]
1. L-Serine + L-Homocysteine => L-Cystathionine. L-Serine + L-Homocysteine <=> L-Cystathionine + H2O (R01290, EC 4.2.1.22). Catalysed by cystathionine beta-synthase: 131452361.
2. L-Cystathionine <=> L-Cysteine. L-Cystathionine + H2O <=> L-Cysteine + Ammonia + 2-Oxobutanoate (R01001, EC 4.4.1.1). Catalysed by cystathionine gamma-lyase: cth (131466140).

[Creatine pathway (module M00047, complete in this genome)]
1. L-Arginine => Guanidinoacetate. L-Arginine + Glycine <=> L-Ornithine + Guanidinoacetate (R00565, EC 2.1.4.1). Catalysed by glycine amidinotransferase: gatm (131460039).
2. Guanidinoacetate => Creatine. S-Adenosyl-L-methionine + Guanidinoacetate <=> S-Adenosyl-L-homocysteine + Creatine (R01883, EC 2.1.1.2). Catalysed by guanidinoacetate N-methyltransferase: gamt (131465606).
3. Creatine => Phosphocreatine. ATP + Creatine <=> ADP + Phosphocreatine (R01881, EC 2.7.3.2). Catalysed by creatine kinase: 131443207, ckba (131444913), ckmt2a (131446209), 131458192, 131463956, ckmt1 (131470536); creatine kinase M-type: ckma (131458154), ckmb (131463069), zgc:172076 (131467090).
4. Phosphocreatine => Creatinine. Phosphocreatine <=> Creatinine + Orthophosphate (R07420). Non-enzymatic.

[Betaine degradation, bacteria, betaine => pyruvate (module M00975, partly present)]
1. Betaine => N,N-Dimethylglycine. Reaction R13016. No gene is listed for this step.
2. N,N-Dimethylglycine => Sarcosine. Reaction R01565 (dmgdh), as in step 2 of module M00974.
3. Sarcosine => Glycine. Sarcosine + H2O + Oxygen <=> Glycine + Formaldehyde + Hydrogen peroxide (R00610, EC 1.5.3.1). Catalysed by sarcosine oxidase / L-pipecolate oxidase: pipox (131463168).
4. Glycine <=> L-Serine. 5,10-Methylenetetrahydrofolate + Glycine + H2O <=> Tetrahydrofolate + L-Serine (R00945, EC 2.1.2.1). Catalysed by glycine hydroxymethyltransferase: shmt2 (131461000), 131468210, shmt1 (131475950).
5. L-Serine => Pyruvate. L-Serine <=> Pyruvate + Ammonia (R00220, EC 4.3.1.17, 4.3.1.19). Catalysed by threonine dehydratase: 131474421; L-serine/L-threonine ammonia-lyase: sdsl (131444516), 131464244.

[Further reactions]
  L-Threonine <=> Glycine. L-Threonine <=> Glycine + Acetaldehyde (R00751, EC 4.1.2.48). Catalysed by threonine aldolase: 131449026, 131449028, 131460096.
  Glycine => Glyoxylate. Glycine + H2O + Oxygen <=> Glyoxylate + Ammonia + Hydrogen peroxide (R00366, EC 1.4.3.3). Catalysed by D-amino-acid oxidase: 131463659.
  Glycine <=> Sarcosine. S-Adenosyl-L-methionine + Glycine <=> S-Adenosyl-L-homocysteine + Sarcosine (R00367, EC 2.1.1.20). Catalysed by glycine N-methyltransferase: gnmt (131445298).
  Glycine <=> L-2-Amino-3-oxobutanoic acid. Acetyl-CoA + Glycine <=> CoA + L-2-Amino-3-oxobutanoic acid (R00371, EC 2.3.1.29). Catalysed by glycine C-acetyltransferase: gcat (131474839).
  Aminoacetone => Methylglyoxal. Aminoacetone + H2O + Oxygen <=> Methylglyoxal + Ammonia + Hydrogen peroxide (R02529, EC 1.4.3.21, 1.4.3.4). Catalysed by monoamine oxidase: si:ch211-127i16.2 (131446681), maoa (131455185); primary-amine oxidase: 131475816, 131476040.
  Glycine <=> Glyoxylate. Glycine + 2-Oxoglutarate <=> Glyoxylate + L-Glutamate (R00372, EC 2.6.1.44). Catalysed by alanine-glyoxylate transaminase / (R)-3-amino-2-methylpropionate-pyruvate transaminase: agxt2 (131446808); alanine-glyoxylate transaminase / serine-glyoxylate transaminase / serine-pyruvate transaminase: agxtb (131462413), agxta (131465721).
  Glycine => 5-Aminolevulinate. Succinyl-CoA + Glycine <=> 5-Aminolevulinate + CoA + CO2 (R00830, EC 2.3.1.37). Catalysed by 5-aminolevulinate synthase: alas1 (131461466), 131469150, alas2 (131469180).
  Glycine <=> L-Allothreonine. L-Allothreonine <=> Glycine + Acetaldehyde (R06171, EC 4.1.2.48). Catalysed by threonine aldolase: 131449026, 131449028, 131460096.
  L-Threonine => 2-Oxobutanoate. L-Threonine <=> 2-Oxobutanoate + Ammonia (R00996, EC 4.3.1.19). Catalysed by threonine dehydratase: 131474421; L-serine/L-threonine ammonia-lyase: sdsl, 131464244.
  L-Threonine => L-2-Amino-3-oxobutanoic acid. L-Threonine + NAD+ <=> L-2-Amino-3-oxobutanoic acid + NADH + H+ (R01465, EC 1.1.1.103). Catalysed by threonine 3-dehydrogenase: tdh (131444146), tdh2 (131444639).
  L-Serine <=> Hydroxypyruvate. L-Serine + Pyruvate <=> Hydroxypyruvate + L-Alanine (R00585, EC 2.6.1.51). Catalysed by alanine-glyoxylate transaminase / serine-glyoxylate transaminase / serine-pyruvate transaminase: agxtb, agxta.
  L-Serine <=> Glycine. L-Serine + Glyoxylate <=> Hydroxypyruvate + Glycine (R00588, EC 2.6.1.45). Catalysed by alanine-glyoxylate transaminase / serine-glyoxylate transaminase / serine-pyruvate transaminase: agxtb, agxta.
  D-Serine <=> Pyruvate. D-Serine <=> Pyruvate + Ammonia (R00221, EC 4.3.1.18). Catalysed by D-serine ammonia-lyase: zgc:162816 (131451750).
  L-Serine => L-Cysteine. L-Serine + Hydrogen sulfide <=> L-Cysteine + H2O (R00891, EC 4.2.1.22). Catalysed by cystathionine beta-synthase: 131452361.
  D-Glycerate <=> Hydroxypyruvate. D-Glycerate + NAD+ <=> Hydroxypyruvate + NADH + H+ (R01388, EC 1.1.1.81). Catalysed by glyoxylate/hydroxypyruvate reductase: grhprb (131467291), grhpra (131472962).
  D-Glycerate <=> Hydroxypyruvate. D-Glycerate + NADP+ <=> Hydroxypyruvate + NADPH + H+ (R01392, EC 1.1.1.79, 1.1.1.81). Catalysed by glyoxylate/hydroxypyruvate reductase: grhprb, grhpra.
  D-Glycerate => 2-Phospho-D-glycerate. D-Glycerate + ATP <=> 2-Phospho-D-glycerate + ADP (R08572, EC 2.7.1.165). Catalysed by glycerate 2-kinase: glyctk (131460616).
  2-Phospho-D-glycerate <=> 3-Phospho-D-glycerate (R01518, EC 5.4.2.11). Catalysed by 2,3-bisphosphoglycerate-dependent phosphoglycerate mutase: pgam2 (131445991), pgam1b (131466424), 131473885; bisphosphoglycerate/phosphoglycerate mutase: bpgm (131469455).

[Modules complete in this genome]
  Serine biosynthesis, glycerate-3P => serine (M00020)
  Cysteine biosynthesis, homocysteine + serine => cysteine (M00338)
  Creatine pathway (M00047)
  Betaine biosynthesis, choline => betaine (M00555)
  Glycine cleavage system (M00621)
  Betaine metabolism, animals, betaine => glycine (M00974)
